Organism: Mesobacillus selenatarsenatis SF-1. Proteins placed by automatic annotation (unreviewed entries).

Member: phosphatidylglycerol--prolipoprotein diacylglyceryl transferase (EC 2.5.1.145). Genes: lgt (SAMD00020551_3979, A0A0A8XCE0)
  L-cysteinyl-[prolipoprotein] + a 1,2-diacyl-sn-glycero-3-phospho-(1'-sn-glycerol) = an S-1,2-diacyl-sn-glyceryl-L-cysteinyl-[prolipoprotein] + sn-glycerol 1-phosphate + H(+) [RHEA:56712]

Pathway: lipoprotein biosynthesis (diacylglyceryl transfer) (protein modification) in Mesobacillus selenatarsenatis SF-1.
